IMP biosynthesis via de novo pathway in Cyclobacterium qasimii

Class: Purine metabolism. Proteins placed by automatic annotation (unreviewed entries).

Sub-pathway: IMP from 5-formamido-1-(5-phospho-D-ribosyl)imidazole-4-carboxamide
Step 1 of 1: IMP cyclohydrolase (EC 3.5.4.10); phosphoribosylaminoimidazolecarboxamide formyltransferase (EC 2.1.2.3). Genes: purH (CQA01_26030, A0A512CCY0)
  IMP + H2O = 5-formamido-1-(5-phospho-D-ribosyl)imidazole-4-carboxamide [RHEA:18445]
  (6R)-10-formyltetrahydrofolate + 5-amino-1-(5-phospho-beta-D-ribosyl)imidazole-4-carboxamide = 5-formamido-1-(5-phospho-D-ribosyl)imidazole-4-carboxamide + (6S)-5,6,7,8-tetrahydrofolate [RHEA:22192]

Sub-pathway: N(1)-(5-phospho-D-ribosyl)glycinamide from 5-phospho-alpha-D-ribose 1-diphosphate
Step 2 of 2: phosphoribosylamine--glycine ligase (EC 6.3.4.13). Genes: purD (CQA01_42480, A0A512CHL9)
  5-phospho-beta-D-ribosylamine + glycine + ATP = N(1)-(5-phospho-beta-D-ribosyl)glycinamide + ADP + phosphate + H(+) [RHEA:17453]

Sub-pathway: N(2)-formyl-N(1)-(5-phospho-D-ribosyl)glycinamide from N(1)-(5-phospho-D-ribosyl)glycinamide (10-formyl THF route)
Step 1 of 1: phosphoribosylglycinamide formyltransferase 1 (EC 2.1.2.2). Genes: purN (CQA01_26040, A0A512CDC3)
  N(1)-(5-phospho-beta-D-ribosyl)glycinamide + (6R)-10-formyltetrahydrofolate = N(2)-formyl-N(1)-(5-phospho-beta-D-ribosyl)glycinamide + (6S)-5,6,7,8-tetrahydrofolate + H(+) [RHEA:15053]

Sub-pathway: 5-amino-1-(5-phospho-D-ribosyl)imidazole from N(2)-formyl-N(1)-(5-phospho-D-ribosyl)glycinamide
Step 1 of 2: phosphoribosylformylglycinamidine synthase (EC 6.3.5.3). Genes: purL (CQA01_14690, A0A512C9R8)
  N(2)-formyl-N(1)-(5-phospho-beta-D-ribosyl)glycinamide + L-glutamine + ATP + H2O = 2-formamido-N(1)-(5-O-phospho-beta-D-ribosyl)acetamidine + L-glutamate + ADP + phosphate + H(+) [RHEA:17129]
Step 2 of 2: phosphoribosylformylglycinamidine cyclo-ligase (EC 6.3.3.1). Genes: CQA01_36820 (A0A512CG14)
  2-formamido-N(1)-(5-O-phospho-beta-D-ribosyl)acetamidine + ATP = 5-amino-1-(5-phospho-beta-D-ribosyl)imidazole + ADP + phosphate + H(+) [RHEA:23032]

Sub-pathway: 5-amino-1-(5-phospho-D-ribosyl)imidazole-4-carboxylate from 5-amino-1-(5-phospho-D-ribosyl)imidazole (N5-CAIR route)
Step 1 of 2: 5-(carboxyamino)imidazole ribonucleotide synthase (EC 6.3.4.18). Genes: purK (CQA01_16510, A0A512CAE6)
  5-amino-1-(5-phospho-beta-D-ribosyl)imidazole + hydrogencarbonate + ATP = 5-carboxyamino-1-(5-phospho-D-ribosyl)imidazole + ADP + phosphate + 2 H(+) [RHEA:19317]
Step 2 of 2: 5-(carboxyamino)imidazole ribonucleotide mutase (EC 5.4.99.18). Genes: purE (CQA01_16520, A0A512CA88)
  5-carboxyamino-1-(5-phospho-D-ribosyl)imidazole + H(+) = 5-amino-1-(5-phospho-D-ribosyl)imidazole-4-carboxylate [RHEA:13193]

Sub-pathway: 5-amino-1-(5-phospho-D-ribosyl)imidazole-4-carboxamide from 5-amino-1-(5-phospho-D-ribosyl)imidazole-4-carboxylate
Step 1 of 2: phosphoribosylaminoimidazolesuccinocarboxamide synthase (EC 6.3.2.6). Genes: purC (CQA01_32710, A0A512CEU6)
  5-amino-1-(5-phospho-D-ribosyl)imidazole-4-carboxylate + L-aspartate + ATP = (2S)-2-[5-amino-1-(5-phospho-beta-D-ribosyl)imidazole-4-carboxamido]succinate + ADP + phosphate + 2 H(+) [RHEA:22628]
Step 2 of 2: adenylosuccinate lyase (EC 4.3.2.2). Genes: CQA01_22780 (A0A512CC03)
  N(6)-(1,2-dicarboxyethyl)-AMP = fumarate + AMP [RHEA:16853]
  (2S)-2-[5-amino-1-(5-phospho-beta-D-ribosyl)imidazole-4-carboxamido]succinate = 5-amino-1-(5-phospho-beta-D-ribosyl)imidazole-4-carboxamide + fumarate [RHEA:23920]

Sub-pathway: formate from 10-formyl-5,6,7,8-tetrahydrofolate
Step 1 of 1: formyltetrahydrofolate deformylase (EC 3.5.1.10). Genes: purU (CQA01_44220, A0A512CI41)
  (6R)-10-formyltetrahydrofolate + H2O = (6S)-5,6,7,8-tetrahydrofolate + formate + H(+) [RHEA:19833]
